Organism: Homo sapiens

Components:
INPPL1 (Phosphatidylinositol 3,4,5-trisphosphate 5-phosphatase 2, UniProt O15357)
RLBP1 (Retinaldehyde-binding protein 1, UniProt P12271)
STAT6 (Signal transducer and activator of transcription 6, UniProt P42226)
RTL10 (Protein Bop, UniProt Q7L3V2)
PCYT2 (Ethanolamine-phosphate cytidylyltransferase, UniProt Q99447)

hu.MAP: huMAP3_12726.1
Evidence: machine learning method evidence used in automatic assertion (ECO:0008004)

Complex: Predicted complex INPPL1-PCYT2-RLBP1-RTL10 and others
Complex Portal accession: CPX-14494